A KEGG organism pathway
Organism: Strix uralensis (Ural owl) (Eukaryotes > Animals > Birds > Strigiformes)
Projected from a reference pathway through KEGG orthologs, so not all of it need apply to this organism.
Only part of this genome's gene assignments is listed here.

## Reaction sequence 1
Step 1: L-Glutamate => 4-Aminobutanoate. L-Glutamate <=> 4-Aminobutanoate + CO2 (R00261, EC 4.1.1.15). Catalysed by glutamate decarboxylase: GAD2 (141942675), GAD1 (141945289).
Step 2: 4-Aminobutanoate <=> Succinate semialdehyde. 4-Aminobutanoate + 2-Oxoglutarate <=> Succinate semialdehyde + L-Glutamate (R01648, EC 2.6.1.19). Catalysed by 4-aminobutyrate aminotransferase / (S)-3-amino-2-methylpropionate transaminase: ABAT (141950931).
Step 3: Succinate semialdehyde => Succinate. Succinate semialdehyde + NAD+ + H2O <=> Succinate + NADH + H+ (R00713, EC 1.2.1.24). Catalysed by succinate-semialdehyde dehydrogenase: ALDH5A1 (141944305).

## Reaction sequence 2 (genes listed for only part of it)
Step 1: Acetyl-CoA <=> Acetoacetyl-CoA. 2 Acetyl-CoA <=> CoA + Acetoacetyl-CoA (R00238, EC 2.3.1.9). Catalysed by acetyl-CoA C-acetyltransferase: ACAT1 (141939758), ACAT2 (141940996).
Step 2: Acetoacetyl-CoA + Acetyl-CoA => (S)-3-Hydroxy-3-methylglutaryl-CoA. (S)-3-Hydroxy-3-methylglutaryl-CoA + CoA <=> Acetyl-CoA + H2O + Acetoacetyl-CoA (R01978, EC 2.3.3.10). Catalysed by hydroxymethylglutaryl-CoA synthase: HMGCS1 (141938198), HMGCS2 (141946845).
Step 3: (S)-3-Hydroxy-3-methylglutaryl-CoA => Acetoacetate + Acetyl-CoA. (S)-3-Hydroxy-3-methylglutaryl-CoA <=> Acetyl-CoA + Acetoacetate (R01360, EC 4.1.3.4). Catalysed by hydroxymethylglutaryl-CoA lyase: HMGCLL1 (141940607), HMGCL (141954617).
Step 4: Acetoacetate <=> (R)-3-Hydroxybutanoate. (R)-3-Hydroxybutanoate + NAD+ <=> Acetoacetate + NADH + H+ (R01361, EC 1.1.1.30). Catalysed by 3-hydroxybutyrate dehydrogenase: BDH1 (141946999), 141947000.
Step 5: From the product of step 3: Acetoacetate => Acetone. Reaction R01366.

## Further reactions
  Acetoacetate <=> Acetoacetyl-CoA. Succinyl-CoA + Acetoacetate <=> Succinate + Acetoacetyl-CoA (R00410, EC 2.8.3.5). Catalysed by 3-oxoacid CoA-transferase: OXCT1 (141937477).
  Acetoacetate => Acetoacetyl-CoA. ATP + Acetoacetate + CoA <=> AMP + Diphosphate + Acetoacetyl-CoA (R01357, EC 6.2.1.16). Catalysed by acetoacetyl-CoA synthetase: AACS (141951303).
  Butanoyl-CoA => Crotonoyl-CoA. Butanoyl-CoA + FAD <=> FADH2 + Crotonoyl-CoA (R01175, EC 1.3.8.1). Catalysed by butyryl-CoA dehydrogenase: ACADS (141951032).
  Butanoic acid => Butanoyl-CoA. ATP + Butanoic acid + CoA <=> AMP + Diphosphate + Butanoyl-CoA (R01176, EC 6.2.1.2). Catalysed by medium-chain acyl-CoA synthetase: 141950655, 141950866.
  Crotonoyl-CoA <=> (S)-3-Hydroxybutanoyl-CoA. (S)-3-Hydroxybutanoyl-CoA <=> Crotonoyl-CoA + H2O (R03026, EC 4.2.1.17). Catalysed by enoyl-CoA hydratase: ECHS1 (141945696); enoyl-CoA hydratase / 3-hydroxyacyl-CoA dehydrogenase / 3,2-trans-enoyl-CoA isomerase: EHHADH (141947139); enoyl-CoA hydratase / long-chain 3-hydroxyacyl-CoA dehydrogenase: HADHA (141940402).
  (S)-3-Hydroxybutanoyl-CoA <=> Acetoacetyl-CoA. (S)-3-Hydroxybutanoyl-CoA + NAD+ <=> Acetoacetyl-CoA + NADH + H+ (R01975, EC 1.1.1.35). Catalysed by 3-hydroxyacyl-CoA dehydrogenase: HADH (141942846); enoyl-CoA hydratase / 3-hydroxyacyl-CoA dehydrogenase / 3,2-trans-enoyl-CoA isomerase: EHHADH.
  2-Oxoglutarate => 2-Hydroxyglutarate. 2-Hydroxyglutarate + FAD <=> 2-Oxoglutarate + FADH2 (R03534, EC 1.1.99.2). Catalysed by 2-hydroxyglutarate dehydrogenase: L2HGDH (141943606).

Name of this pathway: Butanoate metabolism - Strix uralensis (Ural owl)
KEGG pathway sura00650
Class: Metabolism > Carbohydrate metabolism

## Modules complete in this genome
  GABA (gamma-Aminobutyrate) shunt (M00027)
